Organism: Phialocephala subalpina. Proteins placed by automatic annotation (unreviewed entries).

Other members. Genes: PAC_04166 (A0A1L7WNF0)

Pathway: carnitine biosynthesis (amine and polyamine biosynthesis) in Phialocephala subalpina.
